Glutathione metabolism in Kerstersia gyiorum

Class: Sulfur metabolism. Proteins placed by automatic annotation (unreviewed entries).

Member: glutathione gamma-glutamate hydrolase (EC 3.4.19.13); gamma-glutamyltransferase (EC 2.3.2.2). Genes: AAV32_11285 (A0A171KRB0)
  an S-substituted glutathione + H2O = an S-substituted L-cysteinylglycine + L-glutamate [RHEA:59468]
  glutathione + H2O = L-cysteinylglycine + L-glutamate [RHEA:28807]
  an N-terminal (5-L-glutamyl)-[peptide] + an alpha-amino acid = 5-L-glutamyl amino acid + an N-terminal L-alpha-aminoacyl-[peptide] [RHEA:23904]
